Organism: Methylobacterium nodulans ORS 2060. Proteins placed by automatic annotation (unreviewed entries).

Sub-pathway: S-methyl-5-thio-alpha-D-ribose 1-phosphate from S-methyl-5'-thioadenosine (phosphorylase route)
Step 1 of 1: S-methyl-5'-thioadenosine phosphorylase (EC 2.4.2.28). Genes: mtnP (Mnod_7534, B8IPH8)
  S-methyl-5'-thioadenosine + phosphate = 5-(methylsulfanyl)-alpha-D-ribose 1-phosphate + adenine [RHEA:11852]

Pathway: L-methionine biosynthesis via salvage pathway (amino-acid biosynthesis) in Methylobacterium nodulans ORS 2060.
